Coenzyme metabolism > tetrapyrrol biosynthesis > 5-aminolevulinic acid formation > glutamate-1-semialdehyde-2,1-aminomutase
Oryza sativa ssp. japonica, MapMan bin assignment (PLAZA 5.0)

Identifier: 7.12.1.4
Parent bin: Coenzyme metabolism > tetrapyrrol biosynthesis > 5-aminolevulinic acid formation

Genes assigned to this bin (1):
- LOC4346136 (glutamate-1-semialdehyde 2,1-aminomutase, chloroplastic-like)
